Cell cycle organisation > DNA replication > elongation > DNA-tracking platform > PCNA sliding clamp loader complex > component RFC4
Zea mays, MapMan bin assignment (PLAZA 5.0)

Identifier: 13.2.3.4.2.4
Parent bin: Cell cycle organisation > DNA replication > elongation > DNA-tracking platform > PCNA sliding clamp loader complex

Genes assigned to this bin (1):
- LOC100282197 (replication factor C subunit 2)
